Glutathione biosynthesis in Bos indicus x Bos taurus

Class: Sulfur metabolism. Proteins placed by automatic annotation (unreviewed entries).

Sub-pathway: glutathione from L-cysteine and L-glutamate
Step 1 of 2: glutamate--cysteine ligase (EC 6.3.2.2). Genes: ENSBIXG00000011390.1 (A0A4W2BXR7)
  L-cysteine + L-glutamate + ATP = gamma-L-glutamyl-L-cysteine + ADP + phosphate + H(+) [RHEA:13285]
Step 2 of 2: glutathione synthase (EC 6.3.2.3). Genes: GSS (A0A4W2H4K2)
  gamma-L-glutamyl-L-cysteine + glycine + ATP = glutathione + ADP + phosphate + H(+) [RHEA:13557]

Not placed at a step:
Other members. Genes: ENSBIXG00000022605.1 (A0A4W2D3P2)
